Folate biosynthesis in Breznakiella homolactica RmG30

Genome GCF_016616095.2 (Spirochaetota); 6 of 9 orthologous groups present.

- FolE2, GTP cyclohydrolase II (COG1469; EC 3.5.4.16): JFL75_RS01050 (WP_215624847.1, 272 aa)
- NIF3, GTP cyclohydrolase II (COG0327; EC 3.5.4.16): JFL75_RS15250 (WP_215627537.1, 253 aa)
- FolK, 7,8-dihydro-6-hydroxymethylpterin-pyrophosphokinase (COG0801; EC 2.7.6.3): JFL75_RS04380 (WP_215625474.1, 170 aa)
- FolP, Dihydropteroate synthase (COG0294; EC 2.5.1.15): JFL75_RS00615 (WP_215624773.1, 282 aa)
- FolC, Folylpolyglutamate synthase/Dihydrofolate synthase (COG0285; EC 6.3.2.12;EC 6.3.2.17): JFL75_RS03675 (WP_215625347.1, 463 aa)
- FolA, Dihydrofolate reductase (COG0262; EC 1.5.1.3): JFL75_RS01495 (WP_215624932.1, 92 aa), JFL75_RS09715 (WP_215626486.1, 177 aa)
Not found in this genome: FolE (COG0302), PhoA (COG1785), FolB (COG1539)
